Gluconeogenesis in Plasmodium vinckei petteri

Class: Carbohydrate biosynthesis. Proteins placed by automatic annotation (unreviewed entries).

Member: triose-phosphate isomerase (EC 5.3.1.1). Genes: PVPCR_1300860 (W7AHS5), PVPCR_1000840 (A0A6V7T3L5)
  D-glyceraldehyde 3-phosphate = dihydroxyacetone phosphate [RHEA:18585]
Member: phosphoenolpyruvate carboxykinase (ATP) (EC 4.1.1.49). Genes: PVPCR_0501200 (W7ASZ7)
  oxaloacetate + ATP = phosphoenolpyruvate + ADP + CO2 [RHEA:18617]
